# Protein homeostasis > protein quality control > smallHsp holdase chaperone activities > class-P protein

Organism: Oryza brachyantha
Source: MapMan bin assignment (PLAZA 5.0)

Genes assigned to this bin (1):
- LOC102704128 (26.7 kDa heat shock protein, chloroplastic)

Identifier: 19.1.8.11
Parent bin: Protein homeostasis > protein quality control > smallHsp holdase chaperone activities
